Mycolic acid biosynthesis in Gaiella occulta

Class: Lipid metabolism. Proteins placed by automatic annotation (unreviewed entries).

Member: enoyl-[acyl-carrier-protein] reductase (NADH) (EC 1.3.1.9). Genes: Gocc_1402 (A0A7M2YWK8)
  a 2,3-saturated acyl-[ACP] + NAD(+) = a (2E)-enoyl-[ACP] + NADH + H(+) [RHEA:10240]
